Ligand: Q0JC08
Organism: Oryza sativa Japonica Group

Receptors in cell-cell communication lists:
1. RGB1 (Guanine nucleotide-binding protein subunit beta): listed by PlantPhoneDB; from orthologs